DUMP biosynthesis in Orbus hercynius

Class: Pyrimidine metabolism. Proteins placed by automatic annotation (unreviewed entries).

Sub-pathway: dUMP from dCTP (dUTP route)
Step 1 of 2: dCTP deaminase (EC 3.5.4.13). Genes: dcd (DES39_1848, A0A495RC98)
  dCTP + H2O + H(+) = dUTP + NH4(+) [RHEA:22680]
Step 2 of 2: dUTP diphosphatase (EC 3.6.1.23). Genes: dut (DES39_1341, A0A495RF92)
  dUTP + H2O = dUMP + diphosphate + H(+) [RHEA:10248]
